Tandem of pore domain in a weak inwardly rectifying K+ channels (TWIK)

Organism: Saccharomyces cerevisiae
Source: Reactome R-SCE-1299308

Inferred computationally, by protein orthology, from the curated human pathway; names of forms and residue numbers follow that pathway's proteins.

PMID: 19959478

Part of: Tandem pore domain potassium channels

Steps:

(1) Activation of tandem pore domain in a weak inwardly rectifying K+ channels
K+ [cytosol] → K+ [extracellular region]
Enzyme or catalyst: TWIK channels [plasma membrane], potassium channel activity
Where:
  TWIK channels = any of KCNK7 dimer, TWIK1 dimers, TWIK2 dimers
  KCNK7 dimer = complex of 2 TOK1(1-307)
  TWIK1 dimers = complex of 2 TOK1(1-336)
  TWIK2 dimers = complex of 2 TOK1(1-313)
PMID: 19959478

Genes (1): TOK1